Organism: Cordyceps fumosorosea ARSEF 2679. Proteins placed by automatic annotation (unreviewed entries).

Sub-pathway: xanthine from guanine
Step 1 of 1: guanine deaminase (EC 3.5.4.3). Genes: ISF_03579 (A0A167ZE82)
  guanine + H2O + H(+) = xanthine + NH4(+) [RHEA:14665]

Pathway: guanine degradation (purine metabolism) in Cordyceps fumosorosea ARSEF 2679.
